A KEGG organism pathway
Organism: Corynebacterium pseudokroppenstedtii (Prokaryotes > Bacteria > Actinomycetota > Corynebacterium)
The steps and any description are KEGG's general ones. This genome's genes are matched to them by orthology.
Only part of this genome's gene assignments is listed here.

[Reactions]
  trans-4-Hydroxycyclohexanecarboxylate => 4-Oxocyclohexanecarboxylate. trans-4-Hydroxycyclohexanecarboxylate + NAD+ <=> 4-Oxocyclohexanecarboxylate + NADH + H+ (R04307, EC 1.1.1.226). Catalysed by trans-4-hydroxycyclohexanecarboxylate dehydrogenase: Q0N40_07810.
  3-Hydroxypimeloyl-CoA => 3-Oxopimeloyl-CoA. 3-Hydroxypimeloyl-CoA + NAD+ <=> 3-Oxopimeloyl-CoA + NADH + H+ (R05305, EC 1.1.1.35). Catalysed by 3-hydroxyacyl-CoA dehydrogenase / enoyl-CoA hydratase / 3-hydroxybutyryl-CoA epimerase: Q0N40_01275.
  Crotonoyl-CoA => (S)-3-Hydroxybutanoyl-CoA. (S)-3-Hydroxybutanoyl-CoA <=> Crotonoyl-CoA + H2O (R03026, EC 4.2.1.17). Catalysed by enoyl-CoA hydratase: Q0N40_02445; 3-hydroxyacyl-CoA dehydrogenase / enoyl-CoA hydratase / 3-hydroxybutyryl-CoA epimerase: Q0N40_01275.
  Acetoacetyl-CoA => Acetyl-CoA. 2 Acetyl-CoA <=> CoA + Acetoacetyl-CoA (R00238, EC 2.3.1.9). Catalysed by acetyl-CoA C-acetyltransferase: Q0N40_04410.

This pathway is Benzoate degradation - Corynebacterium pseudokroppenstedtii.
KEGG pathway cpsk00362
Class: Metabolism > Xenobiotics biodegradation and metabolism
